Exopolysaccharide biosynthesis - Arcobacter ellisii
KEGG pathway aell00543
Organism: Arcobacter ellisii (Prokaryotes > Bacteria > Campylobacterota > Arcobacter)
The steps and any description are KEGG's general ones. This genome's genes are matched to them by orthology.
Class: Metabolism > Glycan biosynthesis and metabolism

Genes
AELL_2203: membrane-bound O-acyl transferase, MBOAT family [K19294]
cysE (AELL_1107): serine O-acetyltransferase [K00640; EC 2.3.1.30]
